L-serine biosynthesis in Mycobacterium fragae

Class: Amino-acid biosynthesis. Proteins placed by automatic annotation (unreviewed entries).

Sub-pathway: L-serine from 3-phospho-D-glycerate
Step 1 of 3: phosphoglycerate dehydrogenase (EC 1.1.1.95); 2-oxoglutarate reductase (EC 1.1.1.399). Genes: AWC06_04410 (A0A1X1V706)
  (2R)-3-phosphoglycerate + NAD(+) = 3-phosphooxypyruvate + NADH + H(+) [RHEA:12641]
  (R)-2-hydroxyglutarate + NAD(+) = 2-oxoglutarate + NADH + H(+) [RHEA:49612]
Step 2 of 3: phosphoserine transaminase (EC 2.6.1.52). Genes: serC (AWC06_08755, A0A1X1V3B9)
  O-phospho-L-serine + 2-oxoglutarate = 3-phosphooxypyruvate + L-glutamate [RHEA:14329]
  4-(phosphooxy)-L-threonine + 2-oxoglutarate = (R)-3-hydroxy-2-oxo-4-phosphooxybutanoate + L-glutamate [RHEA:16573]
Step 3 of 3: phosphoserine phosphatase (EC 3.1.3.3). Genes: AWC06_04695 (A0A1X1V725)
  O-phospho-L-serine + H2O = L-serine + phosphate [RHEA:21208]
  O-phospho-D-serine + H2O = D-serine + phosphate [RHEA:24873]
